EMBL GEMs Geodermatophilus nigrescens DSM 45408: Valine, leucine and isoleucine degradation
Organism: Geodermatophilus nigrescens DSM 45408
3 reactions and 2 genes.
The model file names no subsystems; reactions are grouped by the subsystem or pathway that their identifiers have in BiGG, VMH, KEGG or MetaCyc, so a group may be only a fragment of its pathway.

- H2O + Trans-2-Methylbut-2-enoyl-CoA <=> (S)-3-Hydroxy-2-methylbutyryl-CoA in the cytosol. 2 Methylprop 2 enoyl CoA  2 Methylbut 2 enoyl CoA (EC 4.2.1.17), encoded by WP_073421865.1.
- NAD+ + (S)-3-Hydroxy-2-methylbutyryl-CoA <=> H+ + NADH + 2-Methyl-3-acetoacetyl-CoA in the cytosol. 3 hydroxyacyl CoA dehydrogenase  2 Methylacetoacetyl CoA (EC 1.1.1.35), no gene assigned.
- CoA + 2-Methyl-3-acetoacetyl-CoA => Acetyl-CoA + Propanoyl-CoA in the cytosol. 2-Methylacetyl-CoA thiolase (EC 2.3.1.9), encoded by WP_073420826.1.